Spermidine biosynthesis in Chryseobacterium artocarpi

Class: Amine and polyamine biosynthesis. Proteins placed by automatic annotation (unreviewed entries).

Sub-pathway: spermidine from putrescine
Step 1 of 1: spermidine synthase (EC 2.5.1.16). Genes: speE (BBI01_16760, A0A1B8ZDX8)
  S-adenosyl 3-(methylsulfanyl)propylamine + putrescine = S-methyl-5'-thioadenosine + spermidine + H(+) [RHEA:12721]
